Anaplerotic Reactions in Thermaerobacter marianensis DSM 12885
Subsystem of EMBL GEMs Thermaerobacter marianensis DSM 12885, a genome-scale metabolic model of Thermaerobacter marianensis DSM 12885. It holds 8 reactions and 6 genes.
The model file names no subsystems; reactions are grouped by the subsystem or pathway that their identifiers have in BiGG, VMH, KEGG or MetaCyc, so a group may be only a fragment of its pathway.

- Isocitrate => Glyoxylate + Succinate in the cytosol. Isocitrate lyase (EC 4.1.3.1), encoded by WP_042502027.1.
- Acetyl-CoA + Glyoxylate + H2O => Coenzyme A + H+ + L-Malate in the cytosol. Malate synthase (EC 2.3.3.9), encoded by WP_042501741.1.
- L-Malate + Nicotinamide adenine dinucleotide => CO2 + Nicotinamide adenine dinucleotide - reduced + Pyruvate in the cytosol. Malic enzyme (NAD) (EC 1.1.1.39), encoded by WP_013495685.1.
- L-Malate + Nicotinamide adenine dinucleotide phosphate => CO2 + Nicotinamide adenine dinucleotide phosphate - reduced + Pyruvate in the cytosol. Malic enzyme (NADP) (EC 1.1.1.40), encoded by WP_013495685.1.
- H2O + Diphosphate => H+ + 2 Phosphate in the cytosol. Inorganic diphosphatase (EC 3.6.1.1), encoded by WP_013495510.1.
- H2O + Inorganic triphosphate => H+ + Phosphate + Diphosphate in the cytosol. Inorganic triphosphatase (EC 3.6.1.25), encoded by WP_013495510.1.
- CO2 + H2O + Phosphoenolpyruvate => H+ + Oxaloacetate + Phosphate in the cytosol. Phosphoenolpyruvate carboxylase (EC 4.1.1.31), encoded by WP_013496143.1.
- ATP + Oxaloacetate => ADP + CO2 + Phosphoenolpyruvate in the cytosol. Phosphoenolpyruvate carboxykinase (EC 4.1.1.49), encoded by WP_013496314.1.

Genes: WP_042502027.1, WP_042501741.1, WP_013495685.1, WP_013495510.1, WP_013496143.1, WP_013496314.1